Protein translocation > mitochondrion > inner mitochondrion membrane TIM22 insertion system > component Tim22
Oryza alta, MapMan bin assignment (PLAZA 5.0)

Identifier: 23.2.4.1
Parent bin: Protein translocation > mitochondrion > inner mitochondrion membrane TIM22 insertion system

Genes assigned to this bin (2):
- GWHGAZTO023553
- GWHGAZTO001974
